Triacylglycerol biosynthesis in Actinomarinicola tropica

Class: Glycerolipid metabolism. Proteins placed by automatic annotation (unreviewed entries).

Member: diacylglycerol O-acyltransferase (EC 2.3.1.20). Genes: GH723_06480 (A0A5Q2RGN2)
  an acyl-CoA + a 1,2-diacyl-sn-glycerol = a triacyl-sn-glycerol + CoA [RHEA:10868]
